# Lipid metabolism > sphingolipid biosynthesis > ceramide synthase (LOH)

Organism: Quercus lobata
Source: MapMan bin assignment (PLAZA 5.0)

Genes assigned to this bin (5):
- QL11p035890
- LOC115963745 (LAG1 longevity assurance homolog 3-like)
- LOC115981982 (ASC1-like protein)
- QL10p021665
- QL10p021640

Identifier: 5.4.6
Parent bin: Lipid metabolism > sphingolipid biosynthesis
